# Cytoskeleton organisation > cytoskeleton-plasma membrane-cell wall interface > integrin-like protein (AT14a)

Organism: Durio zibethinus
Source: MapMan bin assignment (PLAZA 5.0)

Genes assigned to this bin (5):
Duzib147G0971, Duzib264G0043, Duzib132G1258, Duzib248G0731, Duzib187G0021

Identifier: 20.6.1
Parent bin: Cytoskeleton organisation > cytoskeleton-plasma membrane-cell wall interface
